Lipoprotein biosynthesis (diacylglyceryl transfer) in Ligilactobacillus ruminis ATCC 27782

Class: Protein modification. Proteins placed by automatic annotation (unreviewed entries).

Member: phosphatidylglycerol--prolipoprotein diacylglyceryl transferase (EC 2.5.1.145). Genes: lgt (LRC_06240, G2SMM2)
  L-cysteinyl-[prolipoprotein] + a 1,2-diacyl-sn-glycero-3-phospho-(1'-sn-glycerol) = an S-1,2-diacyl-sn-glyceryl-L-cysteinyl-[prolipoprotein] + sn-glycerol 1-phosphate + H(+) [RHEA:56712]
